Organism: Triticum aestivum
Source: MapMan bin assignment (PLAZA 5.0)

Genes assigned to this bin (6):
TraesCS6B03G0851200 LOC123190327 LOC123145177 LOC123128089 LOC123046594 LOC123054463

MapMan bin: Protein biosynthesis > ribosome biogenesis > large ribosomal subunit (LSU) > LSU proteome > component RPL12
Identifier: 17.1.2.1.12
Parent bin: Protein biosynthesis > ribosome biogenesis > large ribosomal subunit (LSU) > LSU proteome
